Regulon: 496690 targets
Species: Arabidopsis lyrata
Database: PlantRegMap
Method: promoter scan with the factor's binding motif, no further support

Genes with the motif in their promoter (1897):
311482, 311624, 311681, 311738, 311843, 311964, 312202, 312224, 312271, 312489, 312565, 312599, 312620, 312653, 312706, 312882, 312915, 313108, 313246, 313414, 313512, 313572, 313639, 313705, 313748,
313917, 313993, 314093, 314163, 314188, 314229, 314644, 314745, 314794, 314800, 314877, 314947, 315014, 315311, 315925, 316160, 316331, 316612, 316805, 316819, 316871, 317083, 317466, 317521, 317684,
317739, 318143, 318449, 318572, 318717, 318885, 319024, 319110, 319176, 319240, 319530, 319541, 319567, 320007, 320206, 320270, 320520, 320539, 320775, 320982, 321237, 321394, 321477, 321648, 321778,
322019, 322272, 322499, 322676, 322696, 322981, 323005, 323091, 323545, 323586, 323593, 323669, 323672, 323685, 323710, 323833, 323999, 324433, 324444, 324508, 324693, 324780, 324794, 325054, 325255,
325603, 325654, 325778, 326521, 326587, 326979, 327206, 327414, 327685, 327908, 328030, 328078, 328116, 328224, 328304, 328320, 328326, 328525, 328749, 328949, 329048, 329212, 329352, 329412, 329577,
330061, 330113, 330218, 330295, 330455, 330601, 330612, 330665, 330893, 331131, 331183, 331373, 331707, 331733, 332024, 332172, 332265, 332990, 333044, 333104, 333169, 333172, 333237, 333309, 333392,
333399, 333701, 333922, 333980, 334363, 334438, 334563, 334636, 334804, 334850, 335029, 335030, 335156, 335233, 335313, 335508, 335524, 336411, 336806, 336820, 336890, 336994, 337067, 337098, 337151,
337343, 337393, 337754, 337783, 337885, 338073, 338115, 338388, 338397, 338526, 338567, 338603, 338633, 338750, 338769, 339044, 339406, 339433, 339621, 339747, 339748, 340294, 340677, 341076, 341089,
341755, 341959, 342182, 342300, 342328, 342703, 342718, 342719, 342720, 342721, 342752, 342844, 342914, 343134, 343146, 343169, 343256, 343665, 343774, 343837, 344203, 344210, 344395, 344577, 344590,
344955, 344979, 345328, 345677, 345735, 346283, 346618, 346725, 346926, 346988, 347008, 347077, 347129, 347271, 347325, 347425, 347431, 347510, 347512, 347611, 347883, 348107, 348528, 348825, 349113,
349295, 349470, 349471, 349579, 349604, 349774, 350216, 350338, 350449, 350644, 350938, 351250, 351375, 351421, 351449, 351855, 351886, 352151, 352166, 352174, 352427, 352457, 352812, 352825, 353102,
353556, 353562, 353746, 354010, 354795, 355259, 355506, 355629, 356357, 356397, 356527, 356728, 356893, 357005, 357390, 357521, 358009, 358185, 358227, 358254, 358290, 358300, 358506, 358545, 358754,
358770, 358775, 358942, 359313, 359384, 359535, 359594, 359639, 359733, 359781, 470095, 470149, 470152, 470235, 470251, 470259, 470361, 470362, 470476, 470515, 470535, 470561, 470588, 470600, 470629,
470704, 470736, 470745, 470774, 471047, 471048, 471106, 471112, 471138, 471202, 471257, 471300, 471301, 471310, 471348, 471351, 471373, 471447, 471551, 471555, 471685, 471721, 471880, 471977, 471979,
472079, 472127, 472150, 472180, 472194, 472220, 472259, 472327, 472420, 472513, 472549, 472580, 472587, 472658, 472690, 472752, 472771, 472990, 473051, 473074, 473075, 473228, 473306, 473311, 473366,
473408, 473411, 473486, 473508, 473564, 473569, 473615, 473645, 473691, 473742, 473867, 473876, 473882, 473956, 473972, 473996, 474012, 474040, 474136, 474162, 474167, 474203, 474215, 474241, 474268,
474279, 474340, 474402, 474427, 474543, 474562, 474585, 474663, 474687, 474725, 474774, 474829, 474857, 474889, 475075, 475086, 475088, 475101, 475202, 475282, 475311, 475376, 475432, 475455, 475499,
475721, 475737, 475759, 475772, 475803, 475814, 475826, 475942, 475950, 476003, 476060, 476128, 476148, 476197, 476247, 476279, 476315, 476336, 476461, 476546, 476613, 476614, 476633, 476701, 476809,
476812, 476838, 476843, 476912, 477087, 477114, 477180, 477298, 477318, 477332, 477351, 477411, 477436, 477551, 477588, 477682, 477686, 477747, 477864, 477936, 477952, 478001, 478100, 478188, 478254,
478268, 478277, 478343, 478391, 478395, 478465, 478476, 478489, 478510, 478516, 478579, 478636, 478641, 478737, 478757, 478769, 478787, 478817, 478948, 478970, 478971, 479266, 479281, 479291, 479304,
479372, 479404, 479457, 479732, 479745, 479810, 479857, 479910, 479925, 479938, 479958, 479972, 479998, 480001, 480093, 480108, 480306, 480348, 480498, 480572, 480636, 480637, 480711, 480755, 480844,
480853, 480926, 480928, 480954, 480956, 480961, 481060, 481204, 481207, 481209, 481262, 481271, 481294, 481377, 481407, 481450, 481458, 481556, 481634, 481647, 481701, 481721, 481760, 481856, 481873,
481942, 481953, 481963, 482004, 482042, 482047, 482086, 482142, 482164, 482215, 482244, 482304, 482492, 482494, 482524, 482537, 482613, 482642, 482644, 482670, 482673, 482682, 482768, 482809, 482810,
482946, 482947, 482958, 482966, 483028, 483326, 483392, 483429, 483451, 483567, 483606, 483695, 483764, 483863, 483934, 483936, 484042, 484098, 484112, 484144, 484188, 484262, 484328, 484387, 484442,
484472, 484754, 484792, 484805, 484816, 484889, 484897, 484900, 484930, 484989, 485055, 485059, 485060, 485125, 485127, 485139, 485206, 485217, 485221, 485234, 485314, 485324, 485352, 485372, 485427,
485471, 485548, 485593, 485612, 485670, 485811, 486048, 486095, 486123, 486171, 486213, 486264, 486521, 486548, 486559, 486617, 486638, 486728, 486769, 486774, 486783, 486784, 486830, 486889, 486909,
486999, 487046, 487162, 487165, 487251, 487347, 487444, 487534, 487621, 487657, 487659, 487791, 487803, 487805, 487923, 488004, 488035, 488135, 488242, 488330, 488367, 488404, 488439, 488489, 488501,
488575, 488668, 488728, 488766, 488786, 488788, 488819, 488888, 488949, 489131, 489449, 489488, 489590, 489724, 489762, 489982, 489986, 490065, 490075, 490115, 490118, 490155, 490156, 490198, 490205,
490214, 490246, 490264, 490379, 490476, 490508, 490539, 490642, 490643, 490697, 490739, 490770, 490815, 490852, 490932, 490934, 490970, 491060, 491116, 491124, 491167, 491252, 491342, 491409, 491586,
491666, 491684, 491720, 491771, 491772, 491792, 491796, 491811, 491817, 491913, 491917, 492181, 492252, 492258, 492327, 492350, 492352, 492396, 492485, 492503, 492536, 492557, 492605, 492664, 492692,
492693, 492772, 492776, 492815, 492840, 492863, 492869, 492888, 492923, 493126, 493314, 493329, 493354, 493415, 493454, 493487, 493502, 493524, 493547, 493585, 493658, 493672, 493687, 493697, 493934,
493939, 493967, 493991, 494051, 494165, 494218, 494333, 494379, 494406, 494505, 494525, 494572, 494579, 494659, 494662, 494697, 494807, 494821, 494878, 494886, 494961, 495006, 495120, 495209, 495306,
495357, 495379, 495497, 495528, 495534, 495572, 495590, 495669, 495829, 495834, 495846, 495927, 495948, 495968, 496052, 496089, 496148, 496221, 496246, 496290, 496305, 496412, 496427, 496441, 496464,
496480, 496518, 496620, 496643, 496682, 496683, 496819, 496820, 496872, 496910, 497154, 497208, 497246, 497263, 497270, 497275, 497341, 497343, 497408, 497422, 497456, 497488, 497521, 497538, 887358,
887377, 887404, 887536, 887541, 887545, 887565, 887593, 887640, 887669, 887679, 887721, 887747, 887794, 887851, 887923, 887959, 887977, 888012, 888335, 888428, 888440, 888609, 888770, 888791, 888825,
888834, 888976, 889070, 889195, 889289, 889435, 889656, 889727, 889838, 890236, 890387, 890400, 890578, 890697, 890781, 891016, 891028, 891076, 891137, 891181, 891186, 891217, 891237, 891309, 891336,
891370, 891371, 891461, 891841, 891888, 891933, 892173, 892225, 892283, 892425, 892608, 892739, 892856, 892980, 893082, 893247, 893739, 893741, 893746, 893755, 894054, 894063, 894102, 894141, 894335,
894371, 894491, 894757, 894929, 895016, 895170, 895312, 895326, 895396, 895406, 895411, 895419, 895453, 895486, 895513, 895520, 895736, 895839, 895852, 895867, 895873, 895999, 896100, 896150, 896231,
896244, 896306, 896310, 896454, 896524, 896547, 896724, 896735, 896757, 896760, 896925, 896941, 896948, 897023, 897115, 897165, 897167, 897212, 897215, 897229, 897230, 897247, 897248, 897252, 897299,
897321, 897334, 897335, 897351, 897358, 897419, 897439, 897634, 897669, 897711, 897832, 897833, 898355, 898693, 898699, 898988, 899140, 899203, 899295, 899437, 899542, 899663, 899689, 899744, 899782,
900004, 900007, 900102, 900118, 900119, 900120, 900188, 900218, 900219, 900434, 900450, 900473, 900505, 900541, 900542, 900568, 900664, 900701, 900750, 900835, 901203, 901208, 901241, 901375, 901385,
901763, 901854, 901922, 901967, 902103, 902223, 902224, 902514, 902523, 902574, 902591, 902782, 903003, 903004, 903036, 903064, 903082, 903316, 903601, 903709, 904095, 904725, 905056, 905064, 905222,
905355, 905531, 905663, 905724, 905736, 905989, 906015, 906101, 906155, 906174, 906179, 906268, 906345, 906361, 906372, 906399, 906425, 906436, 906481, 906648, 906697, 906742, 906746, 906880, 907155,
907172, 907180, 907271, 907367, 907632, 907637, 907673, 907771, 907782, 907839, 908083, 908220, 908422, 908566, 908653, 908717, 908719, 908965, 909112, 909249, 909279, 909351, 909433, 909435, 909468,
909573, 909840, 910099, 910388, 910512, 910790, 910883, 910982, 911052, 911072, 911216, 911261, 911461, 911526, 911640, 911785, 911943, 912019, 912387, 912506, 912583, 912661, 912807, 912837, 913003,
913086, 913240, 913405, 913407, 913460, 913470, 913509, 913534, 913598, 913606, 913634, 913657, 913773, 913844, 913849, 913909, 913997, 914109, 914217, 914269, 914789, 914863, 914878, 914882, 914932,
914986, 915038, 915059, 915066, 915117, 915119, 915237, 915326, 915338, 915342, 915416, 915590, 915612, 915626, 915870, 915897, 916008, 916017, 916049, 916106, 916127, 916163, 916200, 916250, 916255,
916259, 916274, 916294, 916491, 916526, 916555, 916571, 916613, 916639, 916728, 916778, 916806, 916934, 917136, 917192, 917410, 917508, 917551, 917640, 917732, 917744, 917747, 917939, 918031, 918311,
918532, 918566, 918607, 918628, 918637, 918672, 918788, 918819, 919020, 919108, 919111, 919112, 919120, 919143, 919222, 919374, 919381, 919413, 919422, 919517, 919585, 919615, 919679, 919726, 919969,
920018, 920029, 920067, 920121, 920142, 920143, 920156, 920198, 920212, 920365, 920395, 920450, 920474, 920522, 920564, 920737, 920833, 920924, 921165, 921207, 921244, 921263, 921319, 921362, 921363,
921381, 921398, 921494, 921530, 921545, 921548, 921674, 921729, 921747, 921752, 921760, 921807, 921816, 921847, 921894, 921905, 921968, 922049, 922054, 922161, 922187, 922190, 922237, 922245, 922300,
922318, 922355, 922379, 922408, 922568, 922640, 922673, 922723, 922942, 922958, 923008, 923017, 923024, 923079, 923090, 923114, 923147, 923193, 923317, 923365, 923366, 923368, 923398, 923482, 923551,
923557, 923591, 923596, 923615, 923633, 923687, 923688, 923752, 923753, 923776, 923779, 923800, 923881, 924017, 924047, 924071, 924077, 924153, 924164, 924257, 924260, 924340, 924442, 924459, 924478,
924530, 924531, 924708, 924726, 924848, 924919, 924952, 925007, 925019, 925046, 925053, 925138, 925196, 925197, 925208, 925256, 925310, 925338, 925609, 925745, 925746, 925751, 925780, 925980, 925981,
925982, 926011, 926073, 926121, 926128, 926155, 926231, 926293, 926321, 926322, 926401, 926455, 926472, 926473, 926546, 926547, 926609, 926656, 926663, 926719, 926900, 926901, 926926, 926950, 926972,
927009, 927017, 927049, 927077, 927078, 927082, 927086, 927187, 927211, 927270, 927295, 927355, 927380, 927394, 927413, 927433, 927517, 927520, 927538, 927566, 927619, 927762, 927833, 927934, 927953,
928171, 928172, 928208, 928256, 928275, 928292, 928358, 928432, 928586, 928694, 928707, 928820, 928875, 928910, 929099, 929111, 929279, 929301, 929328, 929350, 929394, 929506, 929564, 929630, 929682,
929758, 929883, 929884, 929889, 929976, 929977, 930011, 930062, 930118, 930119, 930229, 930328, 930329, 930445, 930455, 930461, 930482, 930504, 930537, 930544, 930547, 930548, 930560, 930655, 930659,
930679, 930710, 930742, 930743, 930764, 930960, 930961, 930964, 931035, 931052, 931085, 931106, 931262, 931308, 931351, 931375, 931400, 931419, 931421, 931456, 931525, 931606, 931794, 932028, 932036,
932081, 932108, 932140, 932206, 932280, 932325, 932329, 932406, 932428, 932464, 932524, 932548, 932568, 932592, 932598, 932711, 932896, 932919, 932920, 932927, 932929, 932931, 932939, 932998, 933228,
933318, 933370, 933437, 933450, 933507, 933521, 933611, 933612, 933640, 933658, 933726, 933776, 933777, 933791, 933819, 933857, 933901, 933948, 934018, 934220, 934242, 934302, 934306, 934316, 934346,
934426, 934667, 934699, 934834, 934902, 934932, 934959, 935096, 935117, 935150, 935176, 935222, 935405, 935423, 935495, 935572, 935582, 935730, 935759, 935928, 935970, 935977, 935986, 936004, 936255,
936256, 936287, 936294, 936456, 936480, 936481, 936489, 936491, 936492, 936568, 936569, 936648, 936658, 936786, 936852, 936995, 937021, 937163, 937176, 937299, 937568, 937577, 937685, 937695, 937723,
937728, 937789, 937828, 937924, 937928, 937931, 937932, 938022, 938119, 938125, 938126, 938238, 938261, 938385, 938484, 938486, 938515, 938644, 938669, 938705, 938727, 938731, 938873, 938899, 938922,
938978, 938990, 939073, 939075, 939086, 939090, 939103, 939118, 939120, 939178, 939182, 939229, 939281, 939289, 939290, 939340, 939440, 939441, 939448, 939449, 939543, 939586, 939636, 939666, 939681,
939803, 939833, 939847, 939853, 940072, 940076, 940175, 940275, 940289, 940290, 940325, 940507, 940511, 940537, 940570, 940604, 940920, 940980, 941021, 941033, 941053, 941065, 941071, 941117, 941166,
941190, 941198, 941199, 941200, 941230, 941238, 941250, 941313, 941320, 941326, 941329, 941395, 941401, 941404, 941405, 941410, 941545, 941550, 941792, 941921, 941983, 942103, 942118, 942130, 942149,
942249, 942361, 942407, 942472, 942500, 942558, 942583, 942596, 942651, 942704, 942705, 942728, 942815, 942832, 942841, 942848, 942904, 942910, 942928, 942929, 942962, 943213, 943245, 943255, 943283,
943323, 943325, 943349, 943396, 943526, 943543, 943625, 943636, 943647, 943674, 943829, 943830, 943869, 943990, 943991, 944052, 944075, 944077, 944125, 944205, 944247, 944302, 944393, 944491, 944508,
944521, 944690, 944715, 944716, 944768, 944785, 944802, 944964, 944981, 945048, 945082, 945138, 945158, 945188, 945237, 945424, 945441, 945458, 945599, 945614, 945676, 945679, 945706, 945842, 945854,
946041, 946100, 946141, 946237, 946241, 946256, 946418, 946420, 946602, 946651, 946655, 946710, 946753, 946806, 946828, 946858, 946877, 946921, 946991, 947025, 947031, 947117, 947150, 947151, 947152,
947195, 947205, 947222, 947253, 947261, 947290, 947291, 947327, 947452, 947478, 947484, 947487, 947553, 947574, 947595, 947602, 947722, 947748, 947885, 947896, 948014, 948084, 948148, 948195, 948206,
948213, 948265, 948291, 948327, 948388, 948445, 948446, 948472, 948499, 948509, 948601, 948643, 948820, 948877, 948999, 949010, 949031, 949056, 949096, 949356, 949384, 949407, 949422, 949517, 949560,
949594, 949655, 949683, 949753, 949772, 949917, 949931, 949999, 950033, 950041, 950092, 950101, 950202, 950230, 950318, 950384, 950397, 950416, 950547, 950559, 950577, 950645, 950681, 950687, 950713,
950719, 950814, 950858, 950859, 950963, 950964, 950998, 951075, 951102, 951178, 951209, 951435, 951445, 951637, 951661, 951675, 951681, 951712, 951726, 951745, 951746, 951925, 952009, 952066, 952082,
952086, 952099, 952131, 952175, 952205, 952293, 952301, 952326, 952352, 952354, 952385, 952388, 952442, 952451, 952507, 952511, 952512, 952513, 952590, 952620, 952629, 952638
